UDP-alpha-D-xylose biosynthesis in Tulasnella calospora MUT 4182

Class: Nucleotide-sugar biosynthesis. Proteins placed by automatic annotation (unreviewed entries).

Sub-pathway: UDP-alpha-D-xylose from UDP-alpha-D-glucuronate
Step 1 of 1: UDP-glucuronate decarboxylase (EC 4.1.1.35). Genes: M407DRAFT_69373 (A0A0C3QR53)
  UDP-alpha-D-glucuronate + H(+) = UDP-alpha-D-xylose + CO2 [RHEA:23916]
